EMBL GEMs Bacillus niacini NBRC 15566: Pyruvate metabolism
Organism: Bacillus niacini NBRC 15566
11 reactions and 11 genes.
The model file names no subsystems; reactions are grouped by the subsystem or pathway that their identifiers have in BiGG, VMH, KEGG or MetaCyc, so a group may be only a fragment of its pathway.

- Acetate + ATP <=> Acetyl phosphate + ADP in the cytosol. Acetate kinase (EC 2.7.2.15), encoded by WP_034676928.1.
- Acetyl-CoA + Phosphate <=> Acetyl phosphate + CoA in the cytosol. Phosphotransacetylase (EC 2.3.1.8), encoded by WP_063254754.1.
- Acetate + ATP + CoA => Acetyl-CoA + AMP + Diphosphate in the cytosol. Acetyl-CoA synthetase (EC 6.2.1.1), encoded by WP_034677451.1 or acsA.
- Acetaldehyde + CoA + NAD+ <=> Acetyl-CoA + H+ + NADH in the cytosol. Acetaldehyde dehydrogenase (acetylating) (EC 1.2.1.10), encoded by WP_063253604.1 or WP_063254853.1 or WP_082799450.1 or WP_082799694.1.
- Acetyl-CoA + 2 H+ + 2 NADH => CoA + Ethanol + 2 NAD+ in the cytosol. Acetaldehyde dehydrogenase, encoded by WP_082799694.1.
- Ethanol + NAD+ <=> Acetaldehyde + H+ + NADH in the cytosol. Alcohol dehydrogenase (ethanol) (EC 1.1.1.71), encoded by WP_052106346.1 or WP_082799694.1.
- Acetaldehyde + H+ + NADH => Ethanol + NAD+ in the cytosol. Alcohol dehydrogenase  reverse rxn  acetaldehyde   ethanol (EC 1.1.1.71), encoded by WP_082799694.1.
- Acetate + Succinyl-CoA <=> Acetyl-CoA + Succinate in the cytosol. Succinyl-CoA:acetate CoA transferase (EC 2.8.3.18), encoded by WP_063251896.1.
- Acetol + H+ + NADPH => (S)-Propane-1,2-diol + NADP+ in the cytosol. Aldose reductase (acetol), no gene assigned.
- L-Lactate <=> D-Lactate in the cytosol. Lactate racemase (EC 5.1.2.1), no gene assigned.
- CoA + Pyruvate => Acetyl-CoA + Formate in the cytosol. Pyruvate formate lyase (EC 2.3.1.54), encoded by WP_063253060.1.